Organism: Rhizobium esperanzae. Proteins placed by automatic annotation (unreviewed entries).

Member: phosphogluconate dehydratase (EC 4.2.1.12). Genes: edd (GGE15_001726, A0A7W6UHY4)
  6-phospho-D-gluconate = 2-dehydro-3-deoxy-6-phospho-D-gluconate + H2O [RHEA:17277]

Pathway: Entner-Doudoroff pathway (carbohydrate metabolism) in Rhizobium esperanzae.
